FMN biosynthesis in Pseudoalteromonas rubra

Class: Cofactor biosynthesis. Proteins placed by automatic annotation (unreviewed entries).

Sub-pathway: FMN from riboflavin (ATP route)
Step 1 of 1: riboflavin kinase (EC 2.7.1.26); FAD synthase (EC 2.7.7.2). Genes: TW77_19705 (A0A0F4QI70)
  riboflavin + ATP = FMN + ADP + H(+) [RHEA:14357]
  FMN + ATP + H(+) = FAD + diphosphate [RHEA:17237]
